Clusters of the STRING functional association network
Organism: Trifolium pratense

Mixed, incl. Protein import into peroxisome membrane, and Peroxisome: L195_g058387, L195_g027109, L195_g036620, L195_g022722, L195_g003014, L195_g007121, L195_g014660
Mixed, incl. Ribosomal protein L27e, conserved site, and Ribosomal_L31e: L195_g052407, L195_g029190, L195_g030650, L195_g044243, L195_g005839
Mixed, incl. Peroxisomal biogenesis factor 11, and ABC transporter transmembrane region 2: L195_g050563, L195_g030636, L195_g025005, L195_g002683, L195_g003060
Protein import into peroxisome matrix: L195_g051447, L195_g053241, L195_g033764, L195_g036159, L195_g047215, L195_g020332, L195_g021319, L195_g021769, L195_g000754, L195_g002398, L195_g002739, L195_g003047, L195_g004192, L195_g006339, L195_g006338, L195_g014249
Protein import into peroxisome matrix, docking, and Peroxisome assembly protein 12: L195_g051447, L195_g021769, L195_g000754, L195_g002398, L195_g002739, L195_g003047, L195_g004192, L195_g006339, L195_g006338, L195_g014249
Protein import into peroxisome matrix, docking, and Peroxisomal ATPase PEX1, N-terminal C-lobe: L195_g000754, L195_g002398, L195_g002739, L195_g004192, L195_g006338
Protein import into peroxisome matrix, docking, and Pex, N-terminal: L195_g051447, L195_g021769, L195_g003047, L195_g006339, L195_g014249
Mpv17/PMP22, and Protease Do-like, PDZ domain: L195_g034374, L195_g046221, L195_g017582, L195_g022798, L195_g023201, L195_g007976, L195_g008343, L195_g010816, L195_g011012, L195_g011962, L195_g014323
Mpv17/PMP22, and Protease Do-like, PDZ domain: L195_g034374, L195_g046221, L195_g022798, L195_g007976, L195_g008343, L195_g010816
Inactivation of APC/C via direct inhibition of the APC/C complex, and The WD repeat Cdc20/Fizzy family: L195_g059132, L195_g050969, L195_g051732, L195_g052301, L195_g061269, L195_g061771, L195_g054189, L195_g054808, L195_g055064, L195_g055715, L195_g056020, L195_g056771, L195_g057683, L195_g057918, L195_g028300, L195_g030907, L195_g032046, L195_g032730, L195_g033194, L195_g034869, L195_g034851, L195_g038452, L195_g038950, L195_g039021, L195_g039703, L195_g040445, L195_g040792, L195_g042655, L195_g043981, L195_g044884, L195_g045389, L195_g046170, L195_g016895, L195_g017188, L195_g017717, L195_g018071, L195_g019084, L195_g020387, L195_g021175, L195_g022513, L195_g000012, L195_g000010, L195_g000009, L195_g001038, L195_g001994, L195_g003011, L195_g003090, L195_g003365, L195_g003477, L195_g004118, L195_g005703, L195_g008891, L195_g009855, L195_g010277, L195_g011710, L195_g011720, L195_g012736, L195_g012785
Inactivation of APC/C via direct inhibition of the APC/C complex, and Meiotic sister chromatid cohesion, centromeric: L195_g059132, L195_g050969, L195_g051732, L195_g052301, L195_g061269, L195_g061771, L195_g054189, L195_g054808, L195_g055064, L195_g055715, L195_g056020, L195_g056771, L195_g030907, L195_g032046, L195_g032730, L195_g033194, L195_g034869, L195_g034851, L195_g038452, L195_g038950, L195_g039021, L195_g039703, L195_g040792, L195_g042655, L195_g043981, L195_g044884, L195_g045389, L195_g046170, L195_g016895, L195_g017188, L195_g017717, L195_g018071, L195_g019084, L195_g020387, L195_g021175, L195_g022513, L195_g000012, L195_g000010, L195_g000009, L195_g001038, L195_g001994, L195_g003011, L195_g003090, L195_g003477, L195_g004118, L195_g005703, L195_g008891, L195_g009855, L195_g010277, L195_g011710, L195_g011720, L195_g012736, L195_g012785
Inactivation of APC/C via direct inhibition of the APC/C complex, and Meiotic sister chromatid cohesion, centromeric: L195_g059132, L195_g050969, L195_g051732, L195_g052301, L195_g061269, L195_g061771, L195_g054189, L195_g054808, L195_g055064, L195_g055715, L195_g056020, L195_g056771, L195_g030907, L195_g032046, L195_g032730, L195_g033194, L195_g034851, L195_g038452, L195_g038950, L195_g039021, L195_g039703, L195_g040792, L195_g042655, L195_g043981, L195_g044884, L195_g045389, L195_g046170, L195_g016895, L195_g017717, L195_g018071, L195_g019084, L195_g021175, L195_g022513, L195_g000012, L195_g000010, L195_g000009, L195_g001038, L195_g001994, L195_g003090, L195_g003477, L195_g004118, L195_g005703, L195_g009855, L195_g010277, L195_g011710, L195_g011720, L195_g012736, L195_g012785
Phosphorylation of the APC/C, and Meiotic sister chromatid cohesion, centromeric: L195_g059132, L195_g050969, L195_g051732, L195_g052301, L195_g061269, L195_g054189, L195_g055064, L195_g055715, L195_g056020, L195_g056771, L195_g032046, L195_g032730, L195_g033194, L195_g034851, L195_g038452, L195_g039021, L195_g039703, L195_g040792, L195_g042655, L195_g045389, L195_g016895, L195_g017717, L195_g018071, L195_g019084, L195_g021175, L195_g022513, L195_g000012, L195_g000010, L195_g000009, L195_g001038, L195_g001994, L195_g003090, L195_g003477, L195_g004118, L195_g005703, L195_g009855, L195_g010277, L195_g011710, L195_g011720, L195_g012736, L195_g012785
Phosphorylation of the APC/C: L195_g050969, L195_g052301, L195_g055064, L195_g055715, L195_g056020, L195_g056771, L195_g032046, L195_g032730, L195_g033194, L195_g034851, L195_g038452, L195_g039021, L195_g039703, L195_g040792, L195_g045389, L195_g016895, L195_g017717, L195_g018071, L195_g019084, L195_g021175, L195_g022513, L195_g000012, L195_g000010, L195_g000009, L195_g001038, L195_g003090, L195_g003477, L195_g004118, L195_g005703, L195_g009855, L195_g010277, L195_g011710, L195_g011720, L195_g012736, L195_g012785
Phosphorylation of the APC/C: L195_g050969, L195_g052301, L195_g055715, L195_g056020, L195_g056771, L195_g032046, L195_g033194, L195_g034851, L195_g038452, L195_g039021, L195_g040792, L195_g045389, L195_g016895, L195_g017717, L195_g019084, L195_g021175, L195_g022513, L195_g000012, L195_g000010, L195_g000009, L195_g001038, L195_g003090, L195_g003477, L195_g004118, L195_g009855, L195_g010277, L195_g011710, L195_g011720, L195_g012736, L195_g012785
Phosphorylation of the APC/C: L195_g055715, L195_g056020, L195_g032046, L195_g033194, L195_g034851, L195_g038452, L195_g039021, L195_g040792, L195_g045389, L195_g016895, L195_g017717, L195_g019084, L195_g022513, L195_g000012, L195_g000010, L195_g000009, L195_g001038, L195_g003090, L195_g003477, L195_g004118, L195_g009855, L195_g010277, L195_g011720, L195_g012736, L195_g012785
Phosphorylation of the APC/C: L195_g055715, L195_g056020, L195_g032046, L195_g034851, L195_g038452, L195_g039021, L195_g045389, L195_g016895, L195_g017717, L195_g019084, L195_g022513, L195_g000010, L195_g000009, L195_g001038, L195_g003090, L195_g003477, L195_g010277, L195_g011720, L195_g012736, L195_g012785
Positive regulation of chromosome separation, and Protein K11-linked ubiquitination: L195_g032046, L195_g034851, L195_g039021, L195_g016895, L195_g017717, L195_g019084, L195_g022513, L195_g000010, L195_g003477, L195_g012736
Positive regulation of chromosome separation, and Anaphase-promoting complex subunit 1: L195_g016895, L195_g017717, L195_g022513, L195_g000010, L195_g003477
Positive regulation of chromosome separation, and Anaphase-promoting complex subunit 1: L195_g056020, L195_g000009, L195_g001038, L195_g003090, L195_g010277
Protein K11-linked ubiquitination, and Phosphorylation of the APC/C: L195_g033194, L195_g040792, L195_g000012, L195_g004118, L195_g009855
Mad3/Bub1 homology region 1, and The WD repeat Cdc20/Fizzy family: L195_g034869, L195_g017188, L195_g020387, L195_g003011, L195_g008891
Mixed, incl. Ribosomal S11, conserved site, and Ribosomal protein S2, eukaryotic: L195_g058287, L195_g050300, L195_g050779, L195_g039533, L195_g019001, L195_g024006, L195_g008982, L195_g010813, L195_g011723, L195_g014028
Mixed, incl. Cyclin A/B-like, and Cyclin binding: L195_g056014, L195_g064130, L195_g057314, L195_g030980, L195_g031245, L195_g033966, L195_g034340, L195_g016498, L195_g018057, L195_g000660, L195_g002252, L195_g004210, L195_g004342, L195_g005470, L195_g005503, L195_g012907, L195_g013955
Cyclin A/B-like, and Cyclin binding: L195_g064130, L195_g030980, L195_g031245, L195_g033966, L195_g034340, L195_g016498, L195_g000660, L195_g002252, L195_g005470, L195_g012907, L195_g013955
Cyclin binding, and Cyclin A/B-like: L195_g031245, L195_g034340, L195_g005470, L195_g012907, L195_g013955
Mixed, incl. Ribosomal S11, conserved site, and Ribosomal protein S17, archaeal/eukaryotic: L195_g050779, L195_g039533, L195_g024006, L195_g008982, L195_g014028
Mixed, incl. Cyclin A/B-like, and Cyclin, N-terminal domain: L195_g056014, L195_g057314, L195_g018057, L195_g004210, L195_g004342, L195_g005503
Leishmanolysin, and Cyclins are a family of proteins that control the progression of cells through the cell cycle by activating cyclin-dependent kinase (Cdk) enzymes.: L195_g056886, L195_g057553, L195_g028836, L195_g037188, L195_g003347, L195_g007750
Mixed, incl. Condensin complex, and NMS complex: L195_g059242, L195_g059681, L195_g059774, L195_g060213, L195_g054116, L195_g057752, L195_g030287, L195_g030691, L195_g033086, L195_g033713, L195_g034644, L195_g034872, L195_g037384, L195_g037706, L195_g038493, L195_g038732, L195_g038868, L195_g041049, L195_g041550, L195_g043182, L195_g043480, L195_g044017, L195_g046871, L195_g016408, L195_g017170, L195_g018123, L195_g019117, L195_g021010, L195_g021957, L195_g022044, L195_g022153, L195_g022548, L195_g023821, L195_g023966, L195_g025305, L195_g026842, L195_g000168, L195_g001069, L195_g001117, L195_g001388, L195_g001515, L195_g001702, L195_g001802, L195_g001806, L195_g003431, L195_g004244, L195_g004392, L195_g004616, L195_g004769, L195_g005105, L195_g005498, L195_g006417, L195_g007943, L195_g009466, L195_g011072, L195_g011088, L195_g011323, L195_g011603, L195_g014041
Mixed, incl. Condensin complex, and NMS complex: L195_g059242, L195_g060213, L195_g054116, L195_g057752, L195_g030287, L195_g030691, L195_g033086, L195_g034644, L195_g034872, L195_g037384, L195_g037706, L195_g038493, L195_g038732, L195_g038868, L195_g041049, L195_g043182, L195_g043480, L195_g044017, L195_g046871, L195_g016408, L195_g017170, L195_g018123, L195_g019117, L195_g021010, L195_g021957, L195_g022044, L195_g022153, L195_g022548, L195_g023821, L195_g023966, L195_g025305, L195_g026842, L195_g001069, L195_g001117, L195_g001702, L195_g001806, L195_g004244, L195_g004392, L195_g004616, L195_g004769, L195_g005105, L195_g005498, L195_g006417, L195_g007943, L195_g009466, L195_g011603
Mixed, incl. NMS complex, and Meiotic spindle checkpoint signaling: L195_g054116, L195_g030287, L195_g030691, L195_g034644, L195_g038732, L195_g043182, L195_g044017, L195_g016408, L195_g018123, L195_g019117, L195_g021010, L195_g023821, L195_g023966, L195_g026842, L195_g001069, L195_g001117, L195_g001806, L195_g004769, L195_g005498, L195_g006417, L195_g007943, L195_g009466, L195_g011603
Mixed, incl. NMS complex, and Meiotic spindle checkpoint signaling: L195_g054116, L195_g030287, L195_g034644, L195_g038732, L195_g043182, L195_g016408, L195_g018123, L195_g019117, L195_g021010, L195_g023821, L195_g023966, L195_g001117, L195_g001806, L195_g004769, L195_g005498, L195_g007943, L195_g009466, L195_g011603
Mixed, incl. NMS complex, and Meiotic spindle checkpoint signaling: L195_g054116, L195_g030287, L195_g034644, L195_g016408, L195_g018123, L195_g019117, L195_g021010, L195_g023821, L195_g023966, L195_g001117, L195_g004769, L195_g005498, L195_g011603
NMS complex, and Condensin complex subunit 3: L195_g054116, L195_g030287, L195_g019117, L195_g023821, L195_g011603
Mixed, incl. SEPARIN core domain, and Spindle and kinetochore-associated protein 1: L195_g038732, L195_g043182, L195_g001806, L195_g007943, L195_g009466
Condensin complex, and Mitosis: L195_g059242, L195_g060213, L195_g057752, L195_g033086, L195_g034872, L195_g037384, L195_g037706, L195_g038868, L195_g046871, L195_g017170, L195_g021957, L195_g022044, L195_g022153, L195_g022548, L195_g001702, L195_g004244, L195_g004392, L195_g004616, L195_g005105
Mitotic chromosome condensation, and Condensin complex subunit 2/barren: L195_g059242, L195_g060213, L195_g034872, L195_g037384, L195_g046871, L195_g001702, L195_g004244, L195_g004392, L195_g004616, L195_g005105
Mitotic chromosome condensation: L195_g034872, L195_g046871, L195_g001702, L195_g004392, L195_g004616
Condensin complex: L195_g057752, L195_g033086, L195_g038868, L195_g017170, L195_g022044, L195_g022548
